KDO(2)-lipid A biosynthesis in Pandoraea aquatica

Class: Glycolipid biosynthesis. Proteins placed by automatic annotation (unreviewed entries).

Other members. Genes: acpP (PAQ31011_02533, A0A5E4VCV4)
